Chorismate biosynthesis in Sulfitobacter alexandrii

Class: Metabolic intermediate biosynthesis. Proteins placed by automatic annotation (unreviewed entries).

Sub-pathway: chorismate from D-erythrose 4-phosphate and phosphoenolpyruvate
Step 2 of 7: 3-dehydroquinate synthase (EC 4.2.3.4). Genes: aroB (BOO69_09310, A0A1J0WH02)
  7-phospho-2-dehydro-3-deoxy-D-arabino-heptonate = 3-dehydroquinate + phosphate [RHEA:21968]
Step 3 of 7: 3-dehydroquinate dehydratase (EC 4.2.1.10). Genes: aroQ (BOO69_08620, A0A1J0WH58)
  3-dehydroquinate = 3-dehydroshikimate + H2O [RHEA:21096]
Step 4 of 7: shikimate dehydrogenase (NADP(+)) (EC 1.1.1.25). Genes: aroE (BOO69_17980, A0A1J0WLB0)
  shikimate + NADP(+) = 3-dehydroshikimate + NADPH + H(+) [RHEA:17737]
Step 5 of 7: shikimate kinase (EC 2.7.1.71). Genes: aroK (BOO69_09315, A0A1J0WGY0), aroK (BOO69_15555, A0A1J0WMJ7)
  shikimate + ATP = 3-phosphoshikimate + ADP + H(+) [RHEA:13121]
Step 6 of 7: 3-phosphoshikimate 1-carboxyvinyltransferase (EC 2.5.1.19). Genes: aroA (BOO69_04610, A0A1J0WEP3)
  3-phosphoshikimate + phosphoenolpyruvate = 5-O-(1-carboxyvinyl)-3-phosphoshikimate + phosphate [RHEA:21256]
Step 7 of 7: chorismate synthase (EC 4.2.3.5). Genes: aroC (BOO69_00545, A0A1J0WCN0)
  5-O-(1-carboxyvinyl)-3-phosphoshikimate = chorismate + phosphate [RHEA:21020]
